RNA processing > ribonuclease activities > RNA-dependent RNase P complex
Sorghum bicolor, MapMan bin assignment (PLAZA 5.0)

Identifier: 16.6.3
Parent bin: RNA processing > ribonuclease activities
Child terms with annotated genes: RNA processing > ribonuclease activities > RNA-dependent RNase P complex > component POP1 (1); RNA processing > ribonuclease activities > RNA-dependent RNase P complex > component RPP30/POP2 (2); RNA processing > ribonuclease activities > RNA-dependent RNase P complex > component RPP38/POP3 (1); RNA processing > ribonuclease activities > RNA-dependent RNase P complex > component RPP29/POP4 (2); RNA processing > ribonuclease activities > RNA-dependent RNase P complex > component RPP14/POP5 (1); RNA processing > ribonuclease activities > RNA-dependent RNase P complex > component RPP25/POP6 or RPP20/POP7 (5); RNA processing > ribonuclease activities > RNA-dependent RNase P complex > component RPP21 (1)

RNA processing > ribonuclease activities > RNA-dependent RNase P complex > component POP1 (1):
- LOC8077505 (uncharacterized LOC8077505)

RNA processing > ribonuclease activities > RNA-dependent RNase P complex > component RPP30/POP2 (2):
- LOC8072894 (uncharacterized LOC8072894)
- LOC8079950 (uncharacterized LOC8079950)

RNA processing > ribonuclease activities > RNA-dependent RNase P complex > component RPP38/POP3 (1):
- LOC110432555 (uncharacterized LOC110432555)

RNA processing > ribonuclease activities > RNA-dependent RNase P complex > component RPP29/POP4 (2):
- LOC110431010 (uncharacterized LOC110431010)
- LOC8061802 (uncharacterized LOC8061802)

RNA processing > ribonuclease activities > RNA-dependent RNase P complex > component RPP14/POP5 (1):
LOC8064976

RNA processing > ribonuclease activities > RNA-dependent RNase P complex > component RPP25/POP6 or RPP20/POP7 (5):
- LOC8060512 (glycine-rich protein DOT1)
- LOC8070680 (RNA-binding protein FUS)
- LOC8077605 (ribonuclease P protein subunit p25-like protein)
- LOC110434046 (protein argonaute 18-like)
- LOC8063330 (ribonuclease P protein subunit p25-like protein)

RNA processing > ribonuclease activities > RNA-dependent RNase P complex > component RPP21 (1):
LOC8075429
